MapMan bin: Lipid metabolism > lipid trafficking > endoplasmic reticulum-plastid lipid transfer > TGD lipid importer complex > substrate binding component TGD2
Species: Vanilla planifolia
Database: MapMan bin assignment (PLAZA 5.0)
Identifier: 5.8.2.2.2
Parent bin: Lipid metabolism > lipid trafficking > endoplasmic reticulum-plastid lipid transfer > TGD lipid importer complex

Genes assigned to this bin (1):
- HPP92_018143
